A KEGG organism pathway
Organism: Thalassiosira pseudonana (Eukaryotes > Protists > Stramenopiles > Diatoms)
Derived from the reference map by orthology, which does not show that the pathway is active here.

Genes
THAPS_38046: predicted protein [K05657]
THAPSDRAFT_22016: ABC transporter [K05658; EC 7.6.2.2]
THAPSDRAFT_22526: ABC transporter [K05658; EC 7.6.2.2]
THAPSDRAFT_36837: ABC transporter multi-drug efflux transporter-like protein [K05658; EC 7.6.2.2]
THAPSDRAFT_36204: ABC transporter [K05662]
THAPSDRAFT_38258: ABC transporter [K05662]
THAPSDRAFT_bd1133: ABC transporter [K05662]
THAPSDRAFT_264896: ABC transporter [K05673]

The pathway described above: ABC transporters - Thalassiosira pseudonana
KEGG pathway tps02010
Class: Environmental Information Processing > Membrane transport
